Organism: Actinidia chinensis
Source: MapMan bin assignment (PLAZA 5.0)

O-galactosyltransferase (4):
Actinidia07478 Actinidia14051 Actinidia19064 Actinidia34972

Subgroup 2 (3):
Actinidia01405 Actinidia08614 Actinidia34184

MapMan bin: Cell wall organisation > cell wall proteins > hydroxyproline-rich glycoprotein activities > arabinogalactan-protein activities > arabinogalactan protein glycosylation
Identifier: 21.4.1.1.5
Parent bin: Cell wall organisation > cell wall proteins > hydroxyproline-rich glycoprotein activities > arabinogalactan-protein activities
Child terms with annotated genes: Cell wall organisation > cell wall proteins > hydroxyproline-rich glycoprotein activities > arabinogalactan-protein activities > arabinogalactan protein glycosylation > hydroxyproline O-galactosyltransferase (GALT) (4); Cell wall organisation > cell wall proteins > hydroxyproline-rich glycoprotein activities > arabinogalactan-protein activities > arabinogalactan protein glycosylation > hydroxyproline-O-galactosyltransferase (HPGT) (3)
